UDP-alpha-D-glucuronate biosynthesis in Natronolimnohabitans innermongolicus JCM 12255

Class: Nucleotide-sugar biosynthesis. Proteins placed by automatic annotation (unreviewed entries).

Sub-pathway: UDP-alpha-D-glucuronate from UDP-alpha-D-glucose
Step 1 of 1: UDP-glucose 6-dehydrogenase (EC 1.1.1.22). Genes: C493_16369 (L9WRY9)
  UDP-alpha-D-glucose + 2 NAD(+) + H2O = UDP-alpha-D-glucuronate + 2 NADH + 3 H(+) [RHEA:23596]
